One subsystem of AGORA2 Bifidobacterium indicum LMG 11587 DSM 20214, a genome-scale metabolic model of Bifidobacterium indicum LMG 11587 DSM 20214, version 2.01: 14 reactions and 9 genes.

1. 1-deoxy-D-xylulose 5-phosphate synthase, EC 4.1.3.37
   Glyceraldehyde 3-phosphate + H+ + Pyruvate → CO2 + 1-deoxy-D-xylulose 5-phosphate  (cytosol)
   Genes: BINDI_RS04880

2. 1-deoxy-D-xylulose reductoisomerase, reversible, EC 1.1.1.267
   1-deoxy-D-xylulose 5-phosphate + H+ + NADPH ⇌ 2-C-methyl-D-erythritol 4-phosphate + NADP+  (cytosol)
   Genes: BINDI_RS01940

3. 2-C-methyl-D-erythritol 4-phosphate cytidylyltransferase, EC 2.7.7.60
   2-C-methyl-D-erythritol 4-phosphate + CTP + H+ → 4-(cytidine 5-diphospho)-2-C-methyl-D-erythritol + Diphosphate  (cytosol)
   Genes: BINDI_RS05920

4. 4-(cytidine 5-diphospho)-2-C-methyl-D-erythritol kinase, EC 2.7.1.148
   4-(cytidine 5-diphospho)-2-C-methyl-D-erythritol + ATP → 2-phospho-4-(cytidine 5-diphospho)-2-C-methyl-D-erythritol + ADP + H+  (cytosol)
   Genes: BINDI_RS06915

5. 2-C-methyl-D-erythritol 2,4-cyclodiphosphate synthase, EC 4.6.1.12
   2-phospho-4-(cytidine 5-diphospho)-2-C-methyl-D-erythritol → 2-C-methyl-D-erythritol 2,4-cyclodiphosphate + CMP  (cytosol)
   Genes: BINDI_RS03860

6. 2C-methyl-D-erythritol 2,4 cyclodiphosphate dehydratase, EC 1.17.7.1
   2-C-methyl-D-erythritol 2,4-cyclodiphosphate + NADH → 1-hydroxy-2-methyl-2-(E)-butenyl 4-diphosphate + H2O + NAD+  (cytosol)
   Genes: BINDI_RS01945

7. 1-hydroxy-2-methyl-2-(E)-butenyl 4-diphosphate reductase (dmpp), EC 1.17.1.2
   1-hydroxy-2-methyl-2-(E)-butenyl 4-diphosphate + H+ + NADH → Dimethylallyl diphosphate + H2O + NAD+  (cytosol)
   Genes: BINDI_RS02265

8. 4-hydroxy-3-methylbut-2-enyl diphosphate reductase (NADP), reversible, EC 1.17.1.2
   1-hydroxy-2-methyl-2-(E)-butenyl 4-diphosphate + H+ + NADPH ⇌ Dimethylallyl diphosphate + H2O + NADP+  (cytosol)
   Genes: BINDI_RS02265

9. 1-hydroxy-2-methyl-2-(E)-butenyl 4-diphosphate reductase (ipdp), EC 1.17.1.2
   1-hydroxy-2-methyl-2-(E)-butenyl 4-diphosphate + H+ + NADH → H2O + Isopentenyl diphosphate + NAD+  (cytosol)
   Genes: BINDI_RS02265

10. geranylgeranyltranstransferase, EC 2.5.1.81
   2-trans,6-trans,10-trans-geranylgeranyl diphosphate(3-) + Isopentenyl diphosphate → all-trans-Pentaprenyl diphosphate + Diphosphate  (cytosol)
   Genes: BINDI_RS02575 or BINDI_RS01085

11. trans-pentaprenyltranstransferase, EC 2.5.1.90
   Isopentenyl diphosphate + all-trans-Pentaprenyl diphosphate → all-trans-Hexaprenyl diphosphate + Diphosphate  (cytosol)
   Genes: BINDI_RS02575 or BINDI_RS01085

12. trans-hexaprenyltranstransferase, EC 2.5.1.30
   all-trans-Hexaprenyl diphosphate + Isopentenyl diphosphate → all-trans-Heptaprenyl diphosphate + Diphosphate  (cytosol)
   Genes: BINDI_RS02575 or (unknown gene and BINDI_RS01085)

13. all-trans-Heptaprenyltransferase, EC 2.5.1.90
   all-trans-Heptaprenyl diphosphate + Isopentenyl diphosphate → all-trans-Octaprenyl diphosphate + Diphosphate  (cytosol)
   Genes: BINDI_RS02575

14. isopentenyl-diphosphateNAD(P)+ oxidoreductase, EC 1.17.1.2
   1-hydroxy-2-methyl-2-(E)-butenyl 4-diphosphate + H+ + NADPH → H2O + Isopentenyl diphosphate + NADP+  (cytosol)
   Genes: BINDI_RS02265

Subsystem: Terpenoid backbone biosynthesis